XMP biosynthesis via salvage pathway in Marinomonas rhizomae

Class: Purine metabolism. Proteins placed by automatic annotation (unreviewed entries).

Sub-pathway: XMP from xanthine
Step 1 of 1: xanthine phosphoribosyltransferase (EC 2.4.2.22); hypoxanthine phosphoribosyltransferase (EC 2.4.2.8). Genes: gpt (DFP80_107204, A0A366JAF0)
  XMP + diphosphate = xanthine + 5-phospho-alpha-D-ribose 1-diphosphate [RHEA:10800]
  IMP + diphosphate = hypoxanthine + 5-phospho-alpha-D-ribose 1-diphosphate [RHEA:17973]
  GMP + diphosphate = guanine + 5-phospho-alpha-D-ribose 1-diphosphate [RHEA:25424]
